L-alanine degradation via transaminase pathway in Paracoccidioides lutzii

Class: Amino-acid degradation. Proteins placed by automatic annotation (unreviewed entries).

Other members. Genes: PAAG_08207 (C1HBR6)
